# Cell cycle organisation > cell cycle control > regulation > MuvB/DREAM regulatory complexes > component ALY

Organism: Coffea canephora
Source: MapMan bin assignment (PLAZA 5.0)

Genes assigned to this bin (1):
- Cc01_g01650

Identifier: 13.1.2.1.1
Parent bin: Cell cycle organisation > cell cycle control > regulation > MuvB/DREAM regulatory complexes
